Organism: Saccharum spontaneum

Inferred computationally, by protein orthology, from the curated rice pathway; names of forms and residue numbers follow that pathway's proteins.

Steps, following the curated links (steps without a link are placed after those that make their inputs):

Step 1. aspartate kinase
Reaction: L-Asp + ATP => L-aspartyl-4-phosphate + ADP
Compartment: cytosol
Enzyme or catalyst: aspartate kinase, aspartate kinase activity (EC 2.7.2.4)
Where:
  L-Asp = L-aspartate(1-)
  L-aspartyl-4-phosphate = 4-phospho-L-aspartic acid
  aspartate kinase = any of Sspon.01G0032840-2D, Sspon.06G0007610-1A, Sspon.03G0039130-1C, Homologues of aspartokinase (LOC_OS07G20544.1), Homologues of bifunctional aspartokinase/homoserine dehydrogenase (LOC_OS09G12290.1)
  Homologues of aspartokinase (LOC_OS07G20544.1) = any of Sspon.02G0020410-2C, Sspon.02G0020410-3D, Sspon.02G0020410-1T
  Homologues of bifunctional aspartokinase/homoserine dehydrogenase (LOC_OS09G12290.1) = any of Sspon.02G0039260-2C, Sspon.02G0017280-1A, Sspon.02G0039260-1B
Next: step 2
Leads on, in another pathway, to: aspartate-semialdehyde dehydrogenase plastidic

Step 2. aspartate-semialdehyde dehydrogenase
Reaction: L-aspartyl-4-phosphate + NADPH + H+ => L-aspartate-semialdehyde + NADP+ + Pi
Compartment: cytosol
Enzyme or catalyst: aspartate-semialdehyde dehydrogenase, aspartate-semialdehyde dehydrogenase (NADP+) activity (EC 1.2.1.11)
Where:
  L-aspartate-semialdehyde = L-aspartic 4-semialdehyde
  aspartate-semialdehyde dehydrogenase = any of Homologues of semialdehyde dehydrogenase (LOC_OS03G42110.1), Homologues of semialdehyde dehydrogenase (LOC_OS03G55280.1)
  Homologues of semialdehyde dehydrogenase (LOC_OS03G42110.1) = any of Sspon.01G0045300-1B, Sspon.01G0023480-1A, Sspon.01G0023480-2C, Sspon.01G0023480-3D, Sspon.01G0045300-2C
  Homologues of semialdehyde dehydrogenase (LOC_OS03G55280.1) = any of Sspon.01G0028570-1P, Sspon.01G0028570-2P, Sspon.01G0028570-1A
Next: step 3
Leads on, in another pathway, to: homoserine dehydrogenase

Step 3. dihydrodipicolinate synthase
Reaction: L-aspartate-semialdehyde + PYR => L-2,3-dihydrodipicolinate + 2 H2O
Compartment: cytosol
Enzyme or catalyst: Homologues of dihydrodipicolinate synthase (LOC_OS04G48540.1), 4-hydroxy-tetrahydrodipicolinate synthase activity (EC 4.3.3.7)
Where:
  PYR = pyruvate
  L-2,3-dihydrodipicolinate = (S)-2,3-dihydrodipicolinic acid
  Homologues of dihydrodipicolinate synthase (LOC_OS04G48540.1) = any of Sspon.05G0031760-2D, Sspon.08G0004490-2B, Sspon.08G0004490-3C
Next: step 4
Leads on, in another pathway, to: dihydrodipicolinate reductase plastidic

Step 4. dihydrodipicolinate reductase
Reaction: L-2,3-dihydrodipicolinate + NAD(P)H + H+ => tetrahydrodipicolinate + NAD(P)+
Compartment: cytosol
Enzyme or catalyst: dihydrodipicolinate reductase, 4-hydroxy-tetrahydrodipicolinate reductase activity (EC 1.17.1.8)
Where:
  NAD(P)H = any of NADH, NADPH
  tetrahydrodipicolinate = (S)-2,3,4,5-tetrahydrodipicolinate(2-)
  NAD(P)+ = any of NAD+, NADP+
  dihydrodipicolinate reductase = any of Homologues of dihydrodipicolinate reductase (LOC_OS03G02570.1), Homologues of semialdehyde dehydrogenase (LOC_OS03G42110.1), Homologues of uncharacterized protein ycf39 (LOC_OS08G44000.1), Homologues of glyceraldehyde-3-phosphate dehydrogenase (LOC_OS02G38920.1), Sspon.01G0006520-3D, Homologues of glyceraldehyde-3-phosphate dehydrogenase (LOC_OS02G07490.1), Homologues of glyceraldehyde-3-phosphate dehydrogenase (LOC_OS08G03290.1)
  Homologues of dihydrodipicolinate reductase (LOC_OS03G02570.1) = any of Sspon.01G0000990-2B, Sspon.01G0000990-1A, Sspon.01G0000990-4D
  Homologues of uncharacterized protein ycf39 (LOC_OS08G44000.1) = any of Sspon.06G0020740-1B, Sspon.06G0020740-2C
  Homologues of glyceraldehyde-3-phosphate dehydrogenase (LOC_OS02G38920.1) = any of Sspon.07G0015240-2B, Sspon.07G0015240-3C, Sspon.04G0008860-3C, Sspon.04G0008860-1A
  Homologues of glyceraldehyde-3-phosphate dehydrogenase (LOC_OS02G07490.1) = any of Sspon.04G0017360-4D, Sspon.04G0017360-1A
  Homologues of glyceraldehyde-3-phosphate dehydrogenase (LOC_OS08G03290.1) = any of Sspon.06G0012300-3C, Sspon.08G0001560-3C, Sspon.08G0001560-1A, Sspon.08G0001560-2B
Leads on, in another pathway, to: diaminopimelate aminotransferase plastidic

Step 5. diaminopimelate decarboxylase
Reaction: meso-diaminopimelate => CO2 + L-Lys
Compartment: cytosol
Enzyme or catalyst: Homologues of pyridoxal-dependent decarboxylase protein (LOC_OS02G24354.1), diaminopimelate decarboxylase activity (EC 4.1.1.20)
Where:
  meso-diaminopimelate = meso-2,6-diaminopimelic acid
  L-Lys = L-lysinium(1+)
  Homologues of pyridoxal-dependent decarboxylase protein (LOC_OS02G24354.1) = any of Sspon.07G0018540-2B, Sspon.07G0018540-3C

Members (38): Sspon.01G0000990-1A, Sspon.01G0000990-2B, Sspon.01G0000990-4D, Sspon.01G0006520-3D, Sspon.01G0023480-1A, Sspon.01G0023480-2C, Sspon.01G0023480-3D, Sspon.01G0028570-1A, Sspon.01G0028570-1P, Sspon.01G0028570-2P, Sspon.01G0032840-2D, Sspon.01G0045300-1B, Sspon.01G0045300-2C, Sspon.02G0017280-1A, Sspon.02G0020410-1T, Sspon.02G0020410-2C, Sspon.02G0020410-3D, Sspon.02G0039260-1B, Sspon.02G0039260-2C, Sspon.03G0039130-1C, Sspon.04G0008860-1A, Sspon.04G0008860-3C, Sspon.04G0017360-1A, Sspon.04G0017360-4D, Sspon.05G0031760-2D, Sspon.06G0007610-1A, Sspon.06G0012300-3C, Sspon.06G0020740-1B, Sspon.06G0020740-2C, Sspon.07G0015240-2B, Sspon.07G0015240-3C, Sspon.07G0018540-2B, Sspon.07G0018540-3C, Sspon.08G0001560-1A, Sspon.08G0001560-2B, Sspon.08G0001560-3C, Sspon.08G0004490-2B, Sspon.08G0004490-3C

Name of the pathway: Lysine biosynthesis I
Plant Reactome R-SSP-1119273; GO: obsolete L-lysine biosynthetic process via diaminopimelate and N-succinyl-2-amino-6-ketopimelate (GO:0033359)

Part of: Amino acid biosynthesis